# ABC transporters - Desulfobacca acetoxidans
KEGG pathway dao02010
Organism: Desulfobacca acetoxidans (Prokaryotes > Bacteria > Thermodesulfobacteriota > Desulfobacca)
The steps and any description are KEGG's general ones. This genome's genes are matched to them by orthology.
Only part of this genome's gene assignments is listed here.
Class: Environmental Information Processing > Membrane transport

Interactions and regulation (reference wiring, genes placed by orthology):
Key: -> activation, -| inhibition, => induced expression, =| repressed expression, --- binding, -+- dissociation, ..> indirect effect, -/- lost interaction, ... state change.
Orthophosphate is linked to the complex of Desac_0574 [pstB] group (Desac_0574 [pstB], Desac_2630 [pstB], Desac_2631 [pstB], Desac_2641 [pstB]) + Desac_0575 [pstA]/Desac_2632 [pstA] (relation type not given)
Molybdate is linked to Desac_1058 [modC] (relation type not given)
Lipopolysaccharide is linked to the complex of Desac_2097 [lptB] + Desac_2340 [lptG] (relation type not given)
L-Valine/L-Leucine/L-Isoleucine is linked to the complex of Desac_0307 [livF] group (Desac_0307 [livF], Desac_1251 [livF], Desac_1842 [livF], Desac_2021 [livF]) + Desac_0308 [livG] group (Desac_0308 [livG], Desac_0871 [livG], Desac_1250 [livG], Desac_1841 [livG], Desac_2020 [livG]) + Desac_0309 [livM] group (Desac_0309 [livM], Desac_0870 [livM], Desac_1249 [livM], Desac_1843 [livM], Desac_2019 [livM]) + Desac_0315 [livH] group (Desac_0315 [livH], Desac_0869 [livH], Desac_1248 [livH], Desac_1844 [livH], Desac_2018 [livH]) + Desac_0316 [livK] group (Desac_0316 [livK], Desac_0868 [livK], Desac_1517 [livK], Desac_2017 [livK], Desac_2023 [livK]) (relation type not given)
Phospholipid is linked to the complex of Desac_1505 [mlaF] + Desac_0122 [mlaE] + Desac_1575 [mlaD] (relation type not given)
Zinc cation is linked to Desac_0143 [znuC] (relation type not given)
Cobalt ion is linked to Desac_1093 [cbiQ] (relation type not given)
Nickel is linked to the complex of Desac_1093 [cbiQ] + Desac_0065 [cbiK] (relation type not given)

Genes:
Desac_0308: Phosphonate-transporting ATPase [K01995]
Desac_0871: Fe(3+)-transporting ATPase [K01995]
Desac_1250: Monosaccharide-transporting ATPase [K01995]
Desac_1841: Monosaccharide-transporting ATPase [K01995]
Desac_2020: Monosaccharide-transporting ATPase [K01995]
Desac_0307: ABC transporter related protein [K01996]
Desac_1251: Monosaccharide-transporting ATPase [K01996]
Desac_1842: Monosaccharide-transporting ATPase [K01996]
Desac_2021: ABC transporter related protein [K01996]
Desac_0315: ABC-type transporter, integral membrane subunit [K01997]
Desac_0869: ABC-type transporter, integral membrane subunit [K01997]
Desac_1248: ABC-type transporter, integral membrane subunit [K01997]
Desac_1844: ABC-type transporter, integral membrane subunit [K01997]
Desac_2018: ABC-type transporter, integral membrane subunit [K01997]
Desac_0309: ABC-type transporter, integral membrane subunit [K01998]
Desac_0870: ABC-type transporter, integral membrane subunit [K01998]
Desac_1249: ABC-type transporter, integral membrane subunit [K01998]
Desac_1843: ABC-type transporter, integral membrane subunit [K01998]
Desac_2019: ABC-type transporter, integral membrane subunit [K01998]
Desac_0316: Extracellular ligand-binding receptor [K01999]
Desac_0868: Extracellular ligand-binding receptor [K01999]
Desac_1517: Extracellular ligand-binding receptor [K01999]
Desac_2017: Extracellular ligand-binding receptor [K01999]
Desac_2023: Extracellular ligand-binding receptor [K01999]
Desac_1093: cobalt ABC transporter, inner membrane subunit CbiQ [K02008]
Desac_1058: Polyamine-transporting ATPase [K02017; EC 7.3.2.5]
Desac_0574: Phosphate-transporting ATPase [K02036; EC 7.3.2.1]
Desac_2630: phosphate ABC transporter, ATPase subunit [K02036; EC 7.3.2.1]
Desac_2631: Phosphate-transporting ATPase [K02036; EC 7.3.2.1]
Desac_2641: phosphate ABC transporter, ATPase subunit [K02036; EC 7.3.2.1]
Desac_0575: ABC-type transporter, integral membrane subunit [K02038]
Desac_2632: phosphate ABC transporter, inner membrane subunit PstA [K02038]
Desac_1505: Fe(3+)-transporting ATPase [K02065]
Desac_0122: protein of unknown function DUF140 [K02066]
Desac_1575: Mammalian cell entry related domain protein [K02067]
Desac_2097: Sulfate-transporting ATPase [K06861; EC 7.5.2.5]
Desac_0143: Phosphonate-transporting ATPase [K09817; EC 7.2.2.20]
Desac_0065: Nickel transport complex protein, NikM subunit, transmembrane [K10094]
Desac_0952: lipid A ABC exporter, fused ATPase and inner membrane subunits MsbA [K11085; EC 7.5.2.6]
Desac_2340: permease YjgP/YjgQ family protein [K11720]
Desac_0660: Xenobiotic-transporting ATPase [K14698; EC 7.-.-.-]
Desac_0659: Xenobiotic-transporting ATPase [K14699; EC 7.-.-.-]
